A KEGG organism pathway
Organism: Pseudanabaena galeata (Prokaryotes > Bacteria > Cyanobacteriota > Pseudanabaena)
Derived from the reference map by orthology, which does not show that the pathway is active here.
Only part of this genome's gene assignments is listed here.

[Reaction sequence 1 (genes listed for only part of it)]
1) D-Glyceraldehyde 3-phosphate + Pyruvate <=> 1-Deoxy-D-xylulose 5-phosphate. Pyruvate + D-Glyceraldehyde 3-phosphate <=> 1-Deoxy-D-xylulose 5-phosphate + CO2 (R05636, EC 2.2.1.7). Catalysed by 1-deoxy-D-xylulose-5-phosphate synthase: dxs (OA858_03255).
2) 1-Deoxy-D-xylulose 5-phosphate => 2-C-Methyl-D-erythritol 4-phosphate. Reaction R05688.
3) 2-C-Methyl-D-erythritol 4-phosphate => 4-(Cytidine 5'-diphospho)-2-C-methyl-D-erythritol. 2-C-Methyl-D-erythritol 4-phosphate + CTP <=> 4-(Cytidine 5'-diphospho)-2-C-methyl-D-erythritol + Diphosphate (R05633, EC 2.7.7.60). Catalysed by 2-C-methyl-D-erythritol 4-phosphate cytidylyltransferase: ispD (OA858_19215).
4) 4-(Cytidine 5'-diphospho)-2-C-methyl-D-erythritol => 2-Phospho-4-(cytidine 5'-diphospho)-2-C-methyl-D-erythritol. 4-(Cytidine 5'-diphospho)-2-C-methyl-D-erythritol + ATP <=> 2-Phospho-4-(cytidine 5'-diphospho)-2-C-methyl-D-erythritol + ADP (R05634, EC 2.7.1.148). Catalysed by 4-diphosphocytidyl-2-C-methyl-D-erythritol kinase: ispE (OA858_22135).
5) 2-Phospho-4-(cytidine 5'-diphospho)-2-C-methyl-D-erythritol => 2-C-Methyl-D-erythritol 2,4-cyclodiphosphate. 2-Phospho-4-(cytidine 5'-diphospho)-2-C-methyl-D-erythritol <=> 2-C-Methyl-D-erythritol 2,4-cyclodiphosphate + CMP (R05637, EC 4.6.1.12). Catalysed by 2-C-methyl-D-erythritol 2,4-cyclodiphosphate synthase: ispF (OA858_09185).
6) 2-C-Methyl-D-erythritol 2,4-cyclodiphosphate => 1-Hydroxy-2-methyl-2-butenyl 4-diphosphate. 2-C-Methyl-D-erythritol 2,4-cyclodiphosphate + 2 Reduced ferredoxin <=> 1-Hydroxy-2-methyl-2-butenyl 4-diphosphate + H2O + 2 Oxidized ferredoxin (R08689, EC 1.17.7.1). Catalysed by (E)-4-hydroxy-3-methylbut-2-enyl-diphosphate synthase: ispG (OA858_06055). Alternatively: 1-Hydroxy-2-methyl-2-butenyl 4-diphosphate + H2O + Oxidized flavodoxin <=> 2-C-Methyl-D-erythritol 2,4-cyclodiphosphate + Reduced flavodoxin (R10859, EC 1.17.7.3). Catalysed by (E)-4-hydroxy-3-methylbut-2-enyl-diphosphate synthase: ispG.
7) 1-Hydroxy-2-methyl-2-butenyl 4-diphosphate => Isopentenyl diphosphate. Reaction R05884.
8) Isopentenyl diphosphate <=> Dimethylallyl diphosphate (R01123, EC 5.3.3.2). Catalysed by isopentenyl-diphosphate Delta-isomerase: idi (OA858_02555).

[Further reactions]
Geranyl diphosphate => all-trans-Nonaprenyl diphosphate. Geranyl diphosphate + 7 Isopentenyl diphosphate <=> all-trans-Nonaprenyl diphosphate + 7 Diphosphate (R09250, EC 2.5.1.84). Catalysed by all-trans-nonaprenyl-diphosphate synthase: sds (OA858_00745).
trans,trans-Farnesyl diphosphate => di-trans,poly-cis-Undecaprenyl diphosphate. trans,trans-Farnesyl diphosphate + 8 Isopentenyl diphosphate <=> di-trans,poly-cis-Undecaprenyl diphosphate + 8 Diphosphate (R06447, EC 2.5.1.31). Catalysed by undecaprenyl diphosphate synthase: uppS (OA858_21670).
Geranylgeranyl diphosphate => Phytyl diphosphate. Geranylgeranyl diphosphate + 3 H+ + 3 NADPH <=> Phytyl diphosphate + 3 NADP+ (R02063, EC 1.3.1.83). Catalysed by geranylgeranyl diphosphate/geranylgeranyl-bacteriochlorophyllide a reductase: chlP (OA858_16810).
Geranylgeranyl diphosphate => all-trans-Nonaprenyl diphosphate. Geranylgeranyl diphosphate + 5 Isopentenyl diphosphate <=> all-trans-Nonaprenyl diphosphate + 5 Diphosphate (R09251, EC 2.5.1.85). Catalysed by all-trans-nonaprenyl-diphosphate synthase: sds.

The pathway described above: Terpenoid backbone biosynthesis - Pseudanabaena galeata
KEGG pathway pgx00900
Class: Metabolism > Metabolism of terpenoids and polyketides

[Modules complete in this genome]
C5 isoprenoid biosynthesis, non-mevalonate pathway (M00096)
